MapMan bin: Protein modification > phosphorylation > STE protein kinase superfamily > protein kinase (MAPKK)
Species: Marchantia polymorpha
Database: MapMan bin assignment (MapMan store resource 538)
Identifier: 18.4.2.1
Parent bin: Protein modification > phosphorylation > STE protein kinase superfamily

Genes assigned to this bin (3):
- mapoly0001s0361
- mapoly0049s0077
- mapoly0015s0047
